MapMan bin: Multi-process regulation > ppGpp (hyperphosphorylated guanylate) signalling
Species: Phyllostachys edulis
Database: MapMan bin assignment (PLAZA 5.0)
Identifier: 27.13
Parent bin: Multi-process regulation
Child terms with annotated genes: Multi-process regulation > ppGpp (hyperphosphorylated guanylate) signalling > ppGpp synthetase (CRSH) (1); Multi-process regulation > ppGpp (hyperphosphorylated guanylate) signalling > bifunctional ppGpp synthetase and hydrolase (RSH) (5); Multi-process regulation > ppGpp (hyperphosphorylated guanylate) signalling > ppGpp hydrolase (RSH1) (3)

Multi-process regulation > ppGpp (hyperphosphorylated guanylate) signalling > ppGpp synthetase (CRSH) (1):
PH02Gene44753

Multi-process regulation > ppGpp (hyperphosphorylated guanylate) signalling > bifunctional ppGpp synthetase and hydrolase (RSH) (5):
PH02Gene03031, PH02Gene15308, PH02Gene16508, PH02Gene19025, PH02Gene19840

Multi-process regulation > ppGpp (hyperphosphorylated guanylate) signalling > ppGpp hydrolase (RSH1) (3):
PH02Gene26489, PH02Gene41636, PH02Gene47306
